Flp/Tad pili in Frederiksenia canicola HPA 21

Genome GCF_011455495.1 (Gammaproteobacteria); 9 of 12 orthologous groups present.

- CpaA, Flp/Tad pilus assembly peptidase CpaA/TadV (COG4960): A4G17_RS00160 (WP_123955646.1, 140 aa)
- CpaC, Flp/Tad pilus assembly secretin CpaC/RcpA (COG4964): A4G17_RS00150 (WP_123955648.1, 460 aa)
- CpaE, Flp/Tad pilus assembly ATPase CpaE/TadZ, contains N-terminal REC/TadZ_N domain (COG4963): A4G17_RS00140 (WP_123955650.1, 369 aa)
- CpaF, Flp/Tad pilus assembly ATPase CpaF/TadA (COG4962): A4G17_RS00135 (WP_123955651.1, 425 aa)
- RcpB, Flp/Tad pilus assembly protein RcpB (COG6008): A4G17_RS00145 (WP_123955649.1, 166 aa)
- TadB, Flp/Tad pilus assembly platform protein TadB (COG4965): A4G17_RS00125 (WP_165894242.1, 284 aa), A4G17_RS00130 (WP_123955652.1, 295 aa)
- TadD, Flp/Tad pilus assembly pilotin TadD, contains TPR repeats (COG5010): A4G17_RS00120 (WP_123955653.1, 249 aa)
- TadE, Flp/Tad pilus assembly protein TadE/TadG (TadG includes C-terminal von Willebrand factor A (vWFA) domain) (COG4961): A4G17_RS00105 (WP_123955656.1, 558 aa), A4G17_RS00115 (WP_123955654.1, 186 aa)
- TadF, Flp/Tad pilus pilin protein TadF (COG6007): A4G17_RS00110 (WP_123955655.1, 202 aa)
Not found in this genome: CpaB (COG3745), Flp (COG3847), TadC (COG2064)
